Inorganic Ion Transport and Metabolism in Levilinea saccharolytica KIBI 1
Subsystem of EMBL GEMs Levilinea saccharolytica KIBI 1, a genome-scale metabolic model of Levilinea saccharolytica KIBI 1. It holds 33 reactions and 16 genes.
The model file names no subsystems; reactions are grouped by the subsystem or pathway that their identifiers have in BiGG, VMH, KEGG or MetaCyc, so a group may be only a fragment of its pathway.

reaction | equation | compartment | EC | gene rule | PMID
Calcium (Ca+2) transport out via proton antiport (periplasm) | Calcium [cytosol] + H+ [periplasm] → H+ [cytosol] + Calcium [periplasm] | several | - | WP_062418329.1 | -
Calcium / sodium antiporter (1:1) | Calcium [cytosol] + Sodium [periplasm] ⇌ Sodium [cytosol] + Calcium [periplasm] | several | - | WP_062417793.1 | -
Chloride transport out via proton antiport (2:1) (periplasm) | H+ [cytosol] + 2 Chloride [periplasm] → 2 Chloride [cytosol] + H+ [periplasm] | several | - | WP_082142632.1 | -
Mercury (Hg+2) ABC transporter (periplasm) | ATP [cytosol] + H2O [cytosol] + Hg2+ [cytosol] → ADP [cytosol] + H+ [cytosol] + Phosphate [cytosol] + Hg2+ [periplasm] | several | - | WP_062417106.1 | -
Mercury (Hg+2) transport out via proton antiport (periplasm) | Hg2+ [cytosol] + H+ [periplasm] → H+ [cytosol] + Hg2+ [periplasm] | several | - | WP_062416696.1 | -
Potassium transport in via proton symport (periplasm) | H+ [periplasm] + Potassium [periplasm] → H+ [cytosol] + Potassium [cytosol] | several | - | WP_062417494.1 or WP_062418587.1 | -
Magnesium (Mg+2) ABC transporter (ubtake, periplasm) | ATP [cytosol] + H2O [cytosol] + Magnesium [periplasm] → ADP [cytosol] + H+ [cytosol] + Magnesium [cytosol] + Phosphate [cytosol] | several | 3.6.3.2 | WP_062417822.1 or WP_062418664.1 | -
Ammonia reversible transport (periplasm) | Ammonium [periplasm] ⇌ Ammonium [cytosol] | several | - | none (spontaneous) | -
O2 transport via diffusion (periplasm) | O2 [periplasm] ⇌ O2 [cytosol] | several | - | none (spontaneous) | -
Phosphate reversible transport via symport (periplasm) | H+ [periplasm] + Phosphate [periplasm] ⇌ H+ [cytosol] + Phosphate [cytosol] | several | - | WP_062419768.1 | -
Salmochelin S4 Fe III transport via ABC system periplasm | ATP [cytosol] + H2O [cytosol] + Salmochelin-S4-Fe-III [periplasm] → ADP [cytosol] + H+ [cytosol] + Phosphate [cytosol] + Salmochelin-S4-Fe-III [cytosol] | several | - | - | -
Salmochelin S4 Fe III reduction Fe III unloading | FADH2 + 2 Salmochelin-S4-Fe-III → FAD + 2 Fe2+ + 2 H+ + 2 Salmochelin-S4 | cytosol | - | - | -
Iron (Fe+2) transport out via proton antiport (periplasm) | Fe2+ [cytosol] + H+ [periplasm] → H+ [cytosol] + Fe2+ [periplasm] | several | - | WP_062416696.1 | -
Iron (II) transport via ABC system (periplasm) | ATP [cytosol] + H2O [cytosol] + Fe2+ [periplasm] → ADP [cytosol] + Fe2+ [cytosol] + H+ [cytosol] + Phosphate [cytosol] | several | - | WP_062416821.1 or WP_062419975.1 | -
Iron (+2) transport in via permease (no H+) | Fe2+ [periplasm] → Fe2+ [cytosol] | several | - | WP_062418951.1 | -
Ferroxidase | 4 Fe2+ + 4 H+ + O2 → 4 Fe3+ + 2 H2O | periplasm | 1.16.3.1 | - | -
Salmochelin S4 transport secretion periplasm | H+ [periplasm] + Salmochelin-S4 [periplasm] → H+ [cytosol] + Salmochelin-S4 [extracellular space] | several | - | - | -
Cadmium (Cd+2) ABC transporter (periplasm) | ATP [cytosol] + Cadmium [cytosol] + H2O [cytosol] → ADP [cytosol] + H+ [cytosol] + Phosphate [cytosol] + Cadmium [periplasm] | several | 3.6.3.46 | WP_062417106.1 | -
Cadmium (+2) transport in via permease (no H+) | Cadmium [periplasm] → Cadmium [cytosol] | several | - | WP_062418951.1 | -
Cadmium (Cd+2) transport out via proton antiport (periplasm) | Cadmium [cytosol] + H+ [periplasm] → H+ [cytosol] + Cadmium [periplasm] | several | - | WP_062416696.1 | -
Cobalt (Co+2) ABC transporter (periplasm) | ATP [cytosol] + Co2+ [cytosol] + H2O [cytosol] → ADP [cytosol] + H+ [cytosol] + Phosphate [cytosol] + Co2+ [periplasm] | several | - | WP_062417106.1 | -
Cobalt transport in via permease (no H+) | Co2+ [periplasm] → Co2+ [cytosol] | several | - | WP_062418951.1 | -
Cobalt (Co+2) transport out via proton antiport (periplasm) | Co2+ [cytosol] + H+ [periplasm] → H+ [cytosol] + Co2+ [periplasm] | several | - | WP_062416696.1 | -
Copper (Cu+2) ABC transporter (periplasm) | ATP [cytosol] + Cu2+ [cytosol] + H2O [cytosol] → ADP [cytosol] + H+ [cytosol] + Phosphate [cytosol] + Cu2+ [periplasm] | several | 3.6.3.4 | WP_062417106.1 | -
Copper transport in via permease (no H+) | Cu2+ [periplasm] → Cu2+ [cytosol] | several | - | WP_062418951.1 | -
Manganese (Mn+2) transport out via proton antiport (periplasm) | Mn2+ [cytosol] + H+ [periplasm] → H+ [cytosol] + Mn2+ [periplasm] | several | - | WP_062416696.1 | -
Manganese transport in via permease (no H+) | Mn2+ [periplasm] → Mn2+ [cytosol] | several | - | WP_062418951.1 | -
Nickle (Ni+2) ABC transporter (periplasm) | ATP [cytosol] + H2O [cytosol] + Nickel [cytosol] → ADP [cytosol] + H+ [cytosol] + Phosphate [cytosol] + Nickel [periplasm] | several | 3.6.3.24 | WP_062417106.1 | -
Nickel transport via ABC system (uptake, periplasm) | ATP [cytosol] + H2O [cytosol] + Nickel [periplasm] → ADP [cytosol] + H+ [cytosol] + Nickel [cytosol] + Phosphate [cytosol] | several | 3.6.3.24 | WP_062417452.1 and WP_062417453.1 and WP_062417454.1 | -
Nickle (Ni+2) transport out via proton antiport (periplasm) | Nickel [cytosol] + H+ [periplasm] → H+ [cytosol] + Nickel [periplasm] | several | - | WP_062416696.1 | -
Zinc (Zn+2) ABC transporter, efflux (periplasm) | ATP [cytosol] + H2O [cytosol] + Zinc [cytosol] → ADP [cytosol] + H+ [cytosol] + Phosphate [cytosol] + Zinc [periplasm] | several | 3.6.3.5 | WP_062417106.1 | -
Zinc transport in via permease (no H+) | Zinc [periplasm] → Zinc [cytosol] | several | - | WP_062418951.1 | -
Zinc (Zn+2) transport out via proton antiport (periplasm) | Zinc [cytosol] + H+ [periplasm] → H+ [cytosol] + Zinc [periplasm] | several | - | WP_062416696.1 | -